Pathway: Glycine, serine and threonine metabolism - Treponema ruminis
KEGG pathway tri00260
Organism: Treponema ruminis (Prokaryotes > Bacteria > Spirochaetota > Treponema)
Projected from a reference pathway through KEGG orthologs, so not all of it need apply to this organism.
Class: Metabolism > Amino acid metabolism

Serine is derived from 3-phospho-D-glycerate, an intermediate of glycolysis, and glycine is derived from serine. Threonine is an essential amino acid, which animals cannot synthesize. In bacteria and plants, threonine is derived from aspartate.

Threonine biosynthesis, aspartate => homoserine => threonine (module M00018, complete in this genome):
1) L-Aspartate => 4-Phospho-L-aspartate. ATP + L-Aspartate <=> ADP + 4-Phospho-L-aspartate (R00480, EC 2.7.2.4). Catalysed by aspartate kinase: DYE50_08895, DYE50_12440; bifunctional aspartokinase / homoserine dehydrogenase 1: DYE50_11450.
2) 4-Phospho-L-aspartate => L-Aspartate 4-semialdehyde. L-Aspartate 4-semialdehyde + Orthophosphate + NADP+ <=> 4-Phospho-L-aspartate + NADPH + H+ (R02291, EC 1.2.1.11). Catalysed by aspartate-semialdehyde dehydrogenase: asd (DYE50_09450).
3) L-Aspartate 4-semialdehyde <=> L-Homoserine. L-Homoserine + NAD+ <=> L-Aspartate 4-semialdehyde + NADH + H+ (R01773, EC 1.1.1.3). Catalysed by bifunctional aspartokinase / homoserine dehydrogenase 1: DYE50_11450. Alternatively: L-Homoserine + NADP+ <=> L-Aspartate 4-semialdehyde + NADPH + H+ (R01775, EC 1.1.1.3). Catalysed by bifunctional aspartokinase / homoserine dehydrogenase 1: DYE50_11450.
4) L-Homoserine => O-Phospho-L-homoserine. ATP + L-Homoserine <=> ADP + O-Phospho-L-homoserine (R01771, EC 2.7.1.39). Catalysed by phosphoserine / homoserine phosphotransferase: DYE50_08650.
5) O-Phospho-L-homoserine => L-Threonine. O-Phospho-L-homoserine + H2O <=> L-Threonine + Orthophosphate (R01466, EC 4.2.3.1). Catalysed by threonine synthase: DYE50_06765, DYE50_10840.

Serine biosynthesis, glycerate-3P => serine (module M00020, complete in this genome):
1) 3-Phospho-D-glycerate <=> 3-Phosphonooxypyruvate. 3-Phospho-D-glycerate + NAD+ <=> 3-Phosphonooxypyruvate + NADH + H+ (R01513, EC 1.1.1.95). Catalysed by D-3-phosphoglycerate dehydrogenase / 2-oxoglutarate reductase: DYE50_10940.
2) 3-Phosphonooxypyruvate <=> O-Phospho-L-serine. O-Phospho-L-serine + 2-Oxoglutarate <=> 3-Phosphonooxypyruvate + L-Glutamate (R04173, EC 2.6.1.52). Catalysed by phosphoserine aminotransferase: DYE50_10945.
3) O-Phospho-L-serine => L-Serine. O-Phospho-L-serine + H2O <=> L-Serine + Orthophosphate (R00582, EC 3.1.3.3). Catalysed by phosphoserine / homoserine phosphotransferase: DYE50_08650.

Further reactions:
Glycine <=> L-Serine. 5,10-Methylenetetrahydrofolate + Glycine + H2O <=> Tetrahydrofolate + L-Serine (R00945, EC 2.1.2.1). Catalysed by glycine hydroxymethyltransferase: DYE50_10720.
L-Threonine <=> Glycine. L-Threonine <=> Glycine + Acetaldehyde (R00751, EC 4.1.2.48). Catalysed by threonine aldolase: DYE50_02895.
Glycine <=> L-Allothreonine. L-Allothreonine <=> Glycine + Acetaldehyde (R06171, EC 4.1.2.48). Catalysed by threonine aldolase: DYE50_02895.
L-Serine => Phosphatidylserine. CDP-diacylglycerol + L-Serine <=> CMP + Phosphatidylserine (R01800, EC 2.7.8.8). Catalysed by CDP-diacylglycerol---serine O-phosphatidyltransferase: DYE50_11645.
L-Serine => L-Tryptophan. L-Serine + Indoleglycerol phosphate <=> L-Tryptophan + D-Glyceraldehyde 3-phosphate + H2O (R02722, EC 4.2.1.20). Catalysed by tryptophan synthase alpha chain: trpA (DYE50_02385); tryptophan synthase beta chain: trpB (DYE50_02380); tryptophan synthase beta chain: DYE50_07160.
D-Glycerate <=> Hydroxypyruvate. D-Glycerate + NAD+ <=> Hydroxypyruvate + NADH + H+ (R01388, EC 1.1.1.29). Catalysed by glycerate dehydrogenase: DYE50_04995.
2-Phospho-D-glycerate <=> 3-Phospho-D-glycerate (R01518, EC 5.4.2.11, 5.4.2.12). Catalysed by 2,3-bisphosphoglycerate-dependent phosphoglycerate mutase: DYE50_00325; 2,3-bisphosphoglycerate-independent phosphoglycerate mutase: DYE50_10880.

Modules complete in this genome:
Serine biosynthesis, glycerate-3P => serine (M00020)
Threonine biosynthesis, aspartate => homoserine => threonine (M00018)
